Coenzyme A biosynthesis in Kineococcus xinjiangensis

Class: Cofactor biosynthesis. Proteins placed by automatic annotation (unreviewed entries).

Sub-pathway: CoA from (R)-pantothenate
Step 1 of 5: pantothenate kinase (EC 2.7.1.33). Genes: coaA (CLV92_103108, A0A2S6ITI7)
  (R)-pantothenate + ATP = (R)-4'-phosphopantothenate + ADP + H(+) [RHEA:16373]
Step 3 of 5: phosphopantothenoylcysteine decarboxylase (EC 4.1.1.36); phosphopantothenate--cysteine ligase (CTP) (EC 6.3.2.5). Genes: coaBC (CLV92_105146, A0A2S6IPM4)
  N-[(R)-4-phosphopantothenoyl]-L-cysteine + H(+) = (R)-4'-phosphopantetheine + CO2 [RHEA:16793]
  (R)-4'-phosphopantothenate + L-cysteine + CTP = N-[(R)-4-phosphopantothenoyl]-L-cysteine + CMP + diphosphate + H(+) [RHEA:19397]
Step 4 of 5: pantetheine-phosphate adenylyltransferase (EC 2.7.7.3). Genes: coaD (CLV92_101243, A0A2S6IW08)
  (R)-4'-phosphopantetheine + ATP + H(+) = 3'-dephospho-CoA + diphosphate [RHEA:19801]
Step 5 of 5: dephospho-CoA kinase (EC 2.7.1.24). Genes: coaE (CLV92_105195, A0A2S6IPC3)
  3'-dephospho-CoA + ATP = ADP + CoA + H(+) [RHEA:18245]
